Oxidoreductases: acting on the aldehyde or oxo group of donors (EC 1.2) in the metabolic network seed_Seed227377_1 of Coxiella burnetii (strain RSA 493 / Nine Mile phase I)

- (S)-1-pyrroline-5-carboxylate:NAD+ oxidoreductase (rxn00503): NADH + H(+) + L-glutamate <=> (S)-1-pyrroline-5-carboxylate + NAD(+) + 2 H2O [cytoplasm]. Genes: peg.603. EC 1.2.1.88
- pyruvate:thiamin diphosphate acetaldehydetransferase (decarboxylating) (rxn00011): H(+) + pyruvate + thiamine diphosphate => CO2 + 2-(1-hydroxyethyl)thiamine diphosphate [cytoplasm]. Genes: peg.441. EC 1.2.4.1, 2.2.1.6, 4.1.1.1
- L-Glutamate 5-semialdehyde:NAD+ oxidoreductase (rxn00183): L-glutamate 5-semialdehyde + NAD(+) + H2O <=> NADH + 2 H(+) + L-glutamate [cytoplasm]. Genes: peg.603. EC 1.2.1.88
- Succinate-semialdehyde:NAD+ oxidoreductase (rxn00508): NADH + 2 H(+) + succinate <=> NAD(+) + succinate semialdehyde + H2O [cytoplasm]. Genes: peg.1143. EC 1.2.1.24, 1.2.1.16, 1.2.1.79
- Succinate-semialdehyde:NADP+ oxidoreductase (rxn00509): NADP(+) + succinate semialdehyde + H2O <=> NADPH + 2 H(+) + succinate [cytoplasm]. Genes: peg.1143. EC 1.2.1.79, 1.2.1.16
- R00621 (rxn00441): 2-oxoglutarate + 5 H(+) + thiamine diphosphate => CO2 + 3-carboxy-1-hydroxypropylthiamine diphosphate [cytoplasm]. Genes: peg.1328. EC 1.2.4.2
- R07600 (rxn07431): (R)-lipoamide + 2-methyl-1-hydroxypropylthiamine diphosphate <=> 3 H(+) + thiamine diphosphate + S-(2-methylpropanoyl)-dihydrolipoamide [cytoplasm]. Genes: peg.613 and peg.614. EC 1.2.4.4
- R07604 (rxn07435): (R)-lipoamide + 2-Methyl-1-hydroxybutyl-ThPP <=> thiamine diphosphate + [Dihydrolipoyllysine-residue (2-methylpropanoyl)transferase] S-(2-methylbutanoyl)dihydrolipoyllysine [cytoplasm]. Genes: peg.613 and peg.614. EC 1.2.4.4
- R07602 (rxn07433): (R)-lipoamide + 3-Methyl-1-hydroxybutyl-ThPP <=> thiamine diphosphate + [Dihydrolipoyllysine-residue (2-methylpropanoyl)transferase] S-(3-methylbutanoyl)dihydrolipoyllysine [cytoplasm]. Genes: peg.613 and peg.614. EC 1.2.4.4
- L-glutamate-semialdehyde: NADP+ oxidoreductase(L-glutamyl-tRNA(Glu)-forming) (rxn06591): NADP(+) + (S)-4-amino-5-oxopentanoate + a tRNAglu <=> NADPH + L-Glutamyl-tRNA-Glu [cytoplasm]. Genes: peg.1885. EC 1.2.1.70
- R07599 (rxn07430): 4 H(+) + thiamine diphosphate + 3-methyl-2-oxobutanoate => CO2 + 2-methyl-1-hydroxypropylthiamine diphosphate [cytoplasm]. Genes: peg.613 and peg.614. EC 1.2.4.4
- R07603 (rxn07434): (S)-3-methyl-2-oxopentanoate + 4 H(+) + thiamine diphosphate => CO2 + 2-Methyl-1-hydroxybutyl-ThPP [cytoplasm]. Genes: peg.613 and peg.614. EC 1.2.4.4
- R07601 (rxn07432): 4 H(+) + thiamine diphosphate + 4-methyl-2-oxopentanoate => CO2 + 3-Methyl-1-hydroxybutyl-ThPP [cytoplasm]. Genes: peg.613 and peg.614. EC 1.2.4.4
- R03270 (rxn02342): (R)-lipoamide + 2-(1-hydroxyethyl)thiamine diphosphate <=> thiamine diphosphate + (R)-S(6)-acetyldihydrolipoamide [cytoplasm]. Genes: peg.441. EC 1.2.4.1
- R03316 (rxn02376): (R)-lipoamide + 3-carboxy-1-hydroxypropylthiamine diphosphate <=> S-succinyl-dihydrolipoamide + 4 H(+) + thiamine diphosphate [cytoplasm]. Genes: peg.1328. EC 1.2.4.2
- (S)-2-Amino-6-oxohexanoate hydro-lyase (spontaneous) (rxn01664): (S)-2-amino-6-oxohexanoate => H(+) + L-1-piperideine-6-carboxylate + H2O [cytoplasm]. EC 1.2.1.31, 1.4.1.18
- 2-Methyl-3-oxopropanoate:NAD+ oxidoreductase (CoA-propanoylating) (rxn00671): propanoyl-CoA + NADH + CO2 <=> CoA + NAD(+) + 2-methyl-3-oxopropanoate [cytoplasm]. Genes: peg.884. EC 1.2.1.27
- 3-Oxopropanoate:NAD+ oxidoreductase (decarboxylating, CoA-acetylating) (rxn00501): acetyl-CoA + NADH + CO2 <=> CoA + NAD(+) + 3-oxopropanoate [cytoplasm]. Genes: peg.884. EC 1.2.1.27
- D-glyceraldehyde-3-phosphate:NAD+ oxidoreductase (phosphorylating) (rxn00781): (2R)-3-phospho-glyceroyl phosphate + NADH + H(+) <=> NAD(+) + D-glyceraldehyde 3-phosphate + phosphate [cytoplasm]. Genes: peg.1707. EC 1.2.1.12, 1.2.1.59
- L-Aspartate-4-semialdehyde:NADP+ oxidoreductase (phosphorylating) (rxn01643): 4-phospho-L-aspartate + NADPH + H(+) => NADP(+) + L-aspartate 4-semialdehyde + phosphate [cytoplasm]. Genes: peg.837. EC 1.2.1.11
- D-erythrose 4-phosphate:NAD+ oxidoreductase (rxn01331): NADH + 4-phospho-D-erythronate + 2 H(+) <=> NAD(+) + D-erythrose 4-phosphate + H2O [cytoplasm]. Genes: peg.1707. EC 1.2.1.72
